Cell cycle organisation > mitosis and meiosis > meiotic recombination > DNA strand exchange > RAD51c-XRCC3 accessory DSB repair heterodimer > component XRCC3
Oropetium thomaeum, MapMan bin assignment (PLAZA 5.0)

Identifier: 13.3.5.4.3.2
Parent bin: Cell cycle organisation > mitosis and meiosis > meiotic recombination > DNA strand exchange > RAD51c-XRCC3 accessory DSB repair heterodimer

Genes assigned to this bin (1):
- Ot_Chr10_g18204
